One subsystem of sjapgem S.japonica carotenoid curated, a genome-scale metabolic model of Saccharina japonica: 4 reactions and 2 genes.

reaction | equation | compartment | EC | gene rule | PMID
Campesterol,NADPH:brassinosteroid C22alpha-hydroxylase | H+ + campesterol + oxygen + NADPH -> NADP+ + (22α)-hydroxy-campesterol + H2O | cytosol | - | SJ05072 | -
Campest-4-en-3-one,NADPH:brassinosteroid C22alpha-hydroxylase | H+ + NADPH + campest-4-en-3-one + oxygen -> (22α)-hydroxy-campest-4-en-3-one + H2O + NADP+ | cytosol | - | SJ05072 | -
Campest-4-en-3-one,NADPH:steroid 5alpha-reductase | H+ + campest-4-en-3-one + NADPH -> (5α)-campestan-3-one + NADP+ | cytosol | - | SJ20675 | -
Campesterol,NADPH:brassinosteroid C22alpha-hydroxylase | H+ + campestanol + oxygen + NADPH -> 6-deoxocathasterone + H2O + NADP+ | cytosol | - | SJ05072 | -

Subsystem: brassinolide biosynthesis II